Isopentenyl diphosphate biosynthesis via DXP pathway in Inhella inkyongensis

Class: Isoprenoid biosynthesis. Proteins placed by automatic annotation (unreviewed entries).

Sub-pathway: isopentenyl diphosphate from 1-deoxy-D-xylulose 5-phosphate
Step 1 of 6: 1-deoxy-D-xylulose-5-phosphate reductoisomerase (EC 1.1.1.267). Genes: dxr (HNQ51_001049, A0A840S3Y0)
  2-C-methyl-D-erythritol 4-phosphate + NADP(+) = 1-deoxy-D-xylulose 5-phosphate + NADPH + H(+) [RHEA:13717]
Step 2 of 6: 2-C-methyl-D-erythritol 4-phosphate cytidylyltransferase (EC 2.7.7.60). Genes: ispD (HNQ51_002756, A0A840S2L3)
  2-C-methyl-D-erythritol 4-phosphate + CTP + H(+) = 4-CDP-2-C-methyl-D-erythritol + diphosphate [RHEA:13429]
Step 3 of 6: 4-(cytidine 5'-diphospho)-2-C-methyl-D-erythritol kinase (EC 2.7.1.148). Genes: ispE (HNQ51_001910, A0A840S6H0)
  4-CDP-2-C-methyl-D-erythritol + ATP = 4-CDP-2-C-methyl-D-erythritol 2-phosphate + ADP + H(+) [RHEA:18437]
Step 4 of 6: 2-C-methyl-D-erythritol 2,4-cyclodiphosphate synthase (EC 4.6.1.12). Genes: ispF (HNQ51_002757, A0A840S7F2)
  4-CDP-2-C-methyl-D-erythritol 2-phosphate = 2-C-methyl-D-erythritol 2,4-cyclic diphosphate + CMP [RHEA:23864]
Step 5 of 6: (E)-4-hydroxy-3-methylbut-2-enyl-diphosphate synthase (flavodoxin) (EC 1.17.7.3). Genes: ispG (HNQ51_001028, A0A840S0F2)
  (2E)-4-hydroxy-3-methylbut-2-enyl diphosphate + oxidized [flavodoxin] + H2O + 2 H(+) = 2-C-methyl-D-erythritol 2,4-cyclic diphosphate + reduced [flavodoxin] [RHEA:43604]
Step 6 of 6: 4-hydroxy-3-methylbut-2-enyl diphosphate reductase (EC 1.17.7.4). Genes: ispH (HNQ51_003375, A0A840SB80)
  dimethylallyl diphosphate + 2 oxidized [2Fe-2S]-[ferredoxin] + H2O = (2E)-4-hydroxy-3-methylbut-2-enyl diphosphate + 2 reduced [2Fe-2S]-[ferredoxin] + 2 H(+) [RHEA:24825]
  isopentenyl diphosphate + 2 oxidized [2Fe-2S]-[ferredoxin] + H2O = (2E)-4-hydroxy-3-methylbut-2-enyl diphosphate + 2 reduced [2Fe-2S]-[ferredoxin] + 2 H(+) [RHEA:24488]
